MapMan bin: Protein homeostasis > ubiquitin-proteasome system > ubiquitin-fold protein conjugation > RUB/NEDD8 conjugation (neddylation) > RUB ligase E3 activities > RUB ligase E3 protein (RBX1)
Species: Hordeum vulgare
Database: MapMan bin assignment (PLAZA 5.0)
Identifier: 19.2.2.3.4.1
Parent bin: Protein homeostasis > ubiquitin-proteasome system > ubiquitin-fold protein conjugation > RUB/NEDD8 conjugation (neddylation) > RUB ligase E3 activities

Genes assigned to this bin (2):
- Horvu_MOREX_6H01G419600
- Horvu_MOREX_3H01G002300
